# Nicotinate and nicotinamide metabolism - Centruroides sculpturatus (bark scorpion)
KEGG pathway cscu00760
Organism: Centruroides sculpturatus (bark scorpion) (Eukaryotes > Animals > other Arthropods > Chelicerates)
Genes are placed on KEGG's reference pathway by orthology. The organism may not use every step.
Class: Metabolism > Metabolism of cofactors and vitamins

NAD biosynthesis, aspartate => quinolinate => NAD (module M00115, partly present)
1. L-Aspartate => Iminoaspartate. L-Aspartate + NAD+ <=> Iminoaspartate + NADH + H+ (R07410, EC 1.4.1.21). Catalysed by aspartate dehydrogenase: 111615658. Alternatively: L-Aspartate + NADP+ <=> Iminoaspartate + NADPH + H+ (R07407, EC 1.4.1.21). Catalysed by aspartate dehydrogenase: 111615658.
2. Iminoaspartate => Quinolinate. Reaction R04292. No gene is listed for this step.
3. Quinolinate => Nicotinate D-ribonucleotide. Nicotinate D-ribonucleotide + Diphosphate + CO2 <=> Quinolinate + 5-Phospho-alpha-D-ribose 1-diphosphate (R03348, EC 2.4.2.19). Catalysed by nicotinate-nucleotide pyrophosphorylase (carboxylating): 111638907.
4. Nicotinate D-ribonucleotide <=> Deamino-NAD+. ATP + Nicotinate D-ribonucleotide <=> Diphosphate + Deamino-NAD+ (R03005, EC 2.7.7.1, 2.7.7.18). Catalysed by nicotinamide mononucleotide adenylyltransferase: 111626506, 111639993.
5. Deamino-NAD+ => NAD+. ATP + Deamino-NAD+ + L-Glutamine + H2O <=> AMP + Diphosphate + NAD+ + L-Glutamate (R00257, EC 6.3.5.1). Catalysed by NAD+ synthase (glutamine-hydrolysing): Nadsyn (111628359).

Further reactions
  Nicotinate D-ribonucleotide <=> Nicotinate. Nicotinate D-ribonucleotide + Diphosphate + ADP + Orthophosphate <=> Nicotinate + 5-Phospho-alpha-D-ribose 1-diphosphate + ATP + H2O + H+ (R01724, EC 6.3.4.21). Catalysed by nicotinate phosphoribosyltransferase: Naprt (111621812).
  Nicotinate D-ribonucleotide => Nicotinate D-ribonucleoside. Nicotinate D-ribonucleotide + H2O <=> Nicotinate D-ribonucleoside + Orthophosphate (R03346, EC 3.1.3.5). Catalysed by 5'-nucleotidase: Nt5b (111622516), 111624670, 111626654; 5'-nucleotidase: 111632912, 111636044.
  Nicotinate D-ribonucleoside <=> Nicotinate. Nicotinate D-ribonucleoside + Orthophosphate <=> Nicotinate + alpha-D-Ribose 1-phosphate + H+ (R02295, EC 2.4.2.1). Catalysed by purine-nucleoside phosphorylase: 111615656.
  Deamino-NAD+ => Nicotinate D-ribonucleotide. Deamino-NAD+ + H2O <=> AMP + Nicotinate D-ribonucleotide (R03004, EC 3.6.1.9). Catalysed by ectonucleotide pyrophosphatase/phosphodiesterase family member 1/3: 111620566, 111635281.
  NAD+ => Nicotinamide. NAD+ + H2O <=> Nicotinamide + ADP-ribose (R00102, EC 3.2.2.6). Catalysed by NAD(+) hydrolase SARM1: 111618404, 111633859.
  Nicotinamide => 1-Methylnicotinamide. S-Adenosyl-L-methionine + Nicotinamide + H+ <=> S-Adenosyl-L-homocysteine + 1-Methylnicotinamide (R01269, EC 2.1.1.1). Catalysed by nicotinamide N-methyltransferase: 111615694, 111617186, 111622752, 111623848, 111623849, 111629367, 111637649, 111641732, 111641736.
  NAD+ => Nicotinamide D-ribonucleotide. NAD+ + H2O <=> AMP + Nicotinamide D-ribonucleotide (R00103, EC 3.6.1.9). Catalysed by ectonucleotide pyrophosphatase/phosphodiesterase family member 1/3: 111620566, 111635281.
  Nicotinamide D-ribonucleotide <=> NAD+. ATP + Nicotinamide D-ribonucleotide <=> Diphosphate + NAD+ (R00137, EC 2.7.7.1, 2.7.7.18). Catalysed by nicotinamide mononucleotide adenylyltransferase: 111626506, 111639993.
  NAD+ => NADP+. ATP + NAD+ <=> ADP + NADP+ (R00104, EC 2.7.1.23). Catalysed by NAD+ kinase: 111622165, Nadk2 (111630703).
  NAD+ => Nicotinamide. NAD+ + Histone N6-acetyl-L-lysine + H2O <=> Nicotinamide + Histone-L-lysine + O-Acetyl-ADP-ribose + H+ (R10633, EC 2.3.1.286). Catalysed by NAD-dependent protein deacetylase sirtuin 1: Sirt1 (111633155); NAD-dependent protein deacetylase sirtuin 2: Sirt2 (111627411); NAD-dependent protein deacetylase/lipoamidase sirtuin 4: 111612378; NAD-dependent protein deacetylase sirtuin 5: 111620439, 111635759; NAD-dependent protein deacetylase sirtuin 6: Sirt6 (111624542); NAD-dependent protein deacetylase sirtuin 7: Sirt7 (111630726).
  NAD+ => Nicotinamide. NAD+ + Protein N6-acetyl-L-lysine + H2O <=> Nicotinamide + Protein lysine + O-Acetyl-ADP-ribose + H+ (R10634, EC 2.3.1.286). Catalysed by NAD-dependent protein deacetylase sirtuin 1: Sirt1; NAD-dependent protein deacetylase sirtuin 2: Sirt2; NAD-dependent protein deacetylase/lipoamidase sirtuin 4: 111612378; NAD-dependent protein deacetylase sirtuin 5: 111620439, 111635759; NAD-dependent protein deacetylase sirtuin 6: Sirt6; NAD-dependent protein deacetylase sirtuin 7: Sirt7.
  NAD+ <=> NADP+. NADPH + NAD+ + H+ <=> NADP+ + NADH + H+ (R13176, EC 7.1.1.1). Catalysed by proton-translocating NAD(P)+ transhydrogenase: 111625525.
  Nicotinamide D-ribonucleotide => Nicotinamide-beta-riboside. Nicotinamide D-ribonucleotide + H2O <=> Nicotinamide-beta-riboside + Orthophosphate (R02323, EC 3.1.3.5). Catalysed by 5'-nucleotidase: Nt5b, 111624670, 111626654; 5'-nucleotidase: 111632912, 111636044.
  Nicotinamide-beta-riboside <=> Nicotinamide. Nicotinamide-beta-riboside + Orthophosphate <=> Nicotinamide + alpha-D-Ribose 1-phosphate (R02294, EC 2.4.2.1). Catalysed by purine-nucleoside phosphorylase: 111615656.

Modules complete in this genome
  NAD biosynthesis, tryptophan => quinolinate => NAD (M00912)
